RNA biosynthesis > RNA polymerase II-dependent transcription > transcription elongation > ELONGATOR transcription elongation complex > component ELP6
Brachypodium distachyon, MapMan bin assignment (PLAZA 5.0)

Identifier: 15.3.5.2.6
Parent bin: RNA biosynthesis > RNA polymerase II-dependent transcription > transcription elongation > ELONGATOR transcription elongation complex

Genes assigned to this bin (1):
- LOC100840659 (elongator complex protein 6)
